L-homocysteine biosynthesis in Methylovirgula ligni

Class: Amino-acid biosynthesis. Proteins placed by automatic annotation (unreviewed entries).

Sub-pathway: L-homocysteine from S-adenosyl-L-homocysteine
Step 1 of 1: adenosylhomocysteinase (EC 3.13.2.1). Genes: ahcY (DES32_2498, A0A3D9YVA1)
  S-adenosyl-L-homocysteine + H2O = L-homocysteine + adenosine [RHEA:21708]
